Organism: Nonomuraea pusilla. Proteins placed by automatic annotation (unreviewed entries).

Sub-pathway: L-homoserine from L-aspartate
Step 1 of 3: aspartate kinase (EC 2.7.2.4). Genes: SAMN05660976_00757 (A0A1H7IDZ2), SAMN05660976_06716 (A0A1H8DEZ9)
  L-aspartate + ATP = 4-phospho-L-aspartate + ADP [RHEA:23776]
Step 2 of 3: aspartate-semialdehyde dehydrogenase (EC 1.2.1.11). Genes: asd (SAMN05660976_06715, A0A1H8DFC3)
  L-aspartate 4-semialdehyde + phosphate + NADP(+) = 4-phospho-L-aspartate + NADPH + H(+) [RHEA:24284]
Step 3 of 3: homoserine dehydrogenase (EC 1.1.1.3). Genes: SAMN05660976_04521 (A0A1H7WHQ7)
  L-homoserine + NAD(+) = L-aspartate 4-semialdehyde + NADH + H(+) [RHEA:15757]
  L-homoserine + NADP(+) = L-aspartate 4-semialdehyde + NADPH + H(+) [RHEA:15761]

Sub-pathway: L-methionine from L-homocysteine (MetH route)
Step 1 of 1: methionine synthase (EC 2.1.1.13). Genes: SAMN05660976_03822 (A0A1H7UHQ0)
  (6S)-5-methyl-5,6,7,8-tetrahydrofolate + L-homocysteine = (6S)-5,6,7,8-tetrahydrofolate + L-methionine [RHEA:11172]

Not placed at a step:
Other members. Genes: SAMN05660976_02928 (A0A1H7RVB7)

Pathway: L-methionine biosynthesis via de novo pathway (amino-acid biosynthesis) in Nonomuraea pusilla.
